# Streptomycin biosynthesis - Bacillus aerius
KEGG pathway baei00521
Organism: Bacillus aerius (Prokaryotes > Bacteria > Bacilli > Bacillus)
Derived from the reference map by orthology, which does not show that the pathway is active here.
Class: Metabolism > Biosynthesis of other secondary metabolites

[dTDP-L-Rha biosynthesis, Glc-1P => dTDP-L-Rha (module M00793, complete in this genome)]
1. D-Glucose 1-phosphate => dTDP-glucose. dTTP + D-Glucose 1-phosphate <=> Diphosphate + dTDP-glucose (R02328, EC 2.7.7.24). Catalysed by glucose-1-phosphate thymidylyltransferase: RE735_02140.
2. dTDP-glucose => dTDP-4-oxo-6-deoxy-D-glucose. dTDP-glucose <=> dTDP-4-oxo-6-deoxy-D-glucose + H2O (R06513, EC 4.2.1.46). Catalysed by dTDP-glucose 4,6-dehydratase: rfbB (RE735_02145).
3. dTDP-4-oxo-6-deoxy-D-glucose <=> dTDP-4-dehydro-beta-L-rhamnose (R06514, EC 5.1.3.13). Catalysed by dTDP-4-dehydrorhamnose 3,5-epimerase: RE735_02155.
4. dTDP-4-dehydro-beta-L-rhamnose => dTDP-L-rhamnose. dTDP-L-rhamnose + NADP+ <=> dTDP-4-dehydro-beta-L-rhamnose + NADPH + H+ (R02777, EC 1.1.1.133). Catalysed by dTDP-4-dehydrorhamnose reductase: rfbD (RE735_02150).

[Further reactions]
D-Glucose 1-phosphate <=> D-Glucose 6-phosphate (R08639, EC 5.4.2.2). Catalysed by phosphoglucomutase: RE735_14790.
1D-myo-Inositol 3-phosphate => myo-Inositol. 1D-myo-Inositol 3-phosphate + H2O <=> myo-Inositol + Orthophosphate (R01187, EC 3.1.3.25). Catalysed by myo-inositol-1(or 4)-monophosphatase: RE735_12520.
D-Glucose => D-Glucose 6-phosphate. ATP + D-Glucose <=> ADP + D-Glucose 6-phosphate (R00299, EC 2.7.1.2). Catalysed by glucokinase: RE735_08620.

[Modules complete in this genome]
dTDP-L-Rha biosynthesis, Glc-1P => dTDP-L-Rha (M00793)
